# Quorum sensing - Turicibacter sanguinis
KEGG pathway tsg02024
Organism: Turicibacter sanguinis (Prokaryotes > Bacteria > other Bacillota > Turicibacter)
Projected from a reference pathway through KEGG orthologs, so not all of it need apply to this organism.
Class: Cellular Processes > Cellular community - prokaryotes

Quorum sensing (QS) is a regulatory system that allows bacteria to share information about cell density and adjust gene expression accordingly. All QS bacteria produce and release chemical signal molecules called autoinducers (AIs) that increase in concentration as a function of cell density. The most commonly studied AIs belong to one of the following three categories: acylated homoserine lactones, also referred to as AI-1, used by Gram-negative bacteria; peptide signals, used by Gram-positive bacteria; and AI-2, used by both Gram-negative and Gram-positive bacteria. QS can be divided into at least 4 steps: production of AIs by the bacterial cell; release of AIs, either actively or passively, into the surrounding environment; recognition of AIs by specific receptors; and leading to changes in gene regulation once they exceed a threshold concentration. The processes controlled by QS include virulence, competence, conjugation, antibiotic production, motility, sporulation, and biofilm formation.

[Interactions and regulation (reference wiring, genes placed by orthology)]
HLK68_07925 [agrC] activates HLK68_07930 [agrA] by phosphorylation.
HLK68_07930 [agrA] induces expression of HLK68_07930 [agrA], HLK68_07925 [agrC] and HLK68_07915 [agrB].
HLK68_02805 [luxS] is linked to R-THMF (relation type not given).
HLK68_07915 [agrB] is linked to HLK68_07925 [agrC] via GBAP.
HLK68_07325 [nisK] activates HLK68_07320 [nisR]/HLK68_11375 [nisR] by phosphorylation.
HLK68_07320 [nisR]/HLK68_11375 [nisR] induces expression of HLK68_07325 [nisK] and HLK68_07320 [nisR]/HLK68_11375 [nisR].

[Genes]
HLK68_02805: S-ribosylhomocysteine lyase [K07173; EC 4.4.1.21]
HLK68_02520: extracellular solute-binding protein [K02055]
HLK68_02530: ABC transporter permease [K02053]
HLK68_02535: ABC transporter permease [K02054]
HLK68_02525: ABC transporter ATP-binding protein [K02052]
HLK68_04945: DUF1080 domain-containing protein [K01728; EC 4.2.2.2]
HLK68_13625: Crp/Fnr family transcriptional regulator [K10914]
HLK68_07915: accessory regulator AgrB [K07813]
HLK68_07925: GHKL domain-containing protein [K07706; EC 2.7.13.3]
HLK68_07930: response regulator transcription factor [K07707]
HLK68_01450: peptide ABC transporter substrate-binding protein [K15580]
HLK68_03190: peptide ABC transporter substrate-binding protein [K15580]
HLK68_10710: peptide ABC transporter substrate-binding protein [K15580]
HLK68_11690: peptide ABC transporter substrate-binding protein [K15580]
HLK68_01445: ABC transporter permease [K15581]
HLK68_03185: ABC transporter permease [K15581]
HLK68_11695: ABC transporter permease [K15581]
HLK68_01440: ABC transporter permease [K15582]
HLK68_03180: ABC transporter permease [K15582]
HLK68_11700: ABC transporter permease [K15582]
HLK68_01435: ABC transporter ATP-binding protein [K15583]
HLK68_03175: ABC transporter ATP-binding protein [K15583]
HLK68_11705: ABC transporter ATP-binding protein [K15583]
HLK68_01430: ATP-binding cassette domain-containing protein [K10823]
HLK68_03170: ABC transporter ATP-binding protein [K10823]
HLK68_11710: ATP-binding cassette domain-containing protein [K10823]
HLK68_00830: ABC transporter substrate-binding protein [K02035]
HLK68_00825: ABC transporter permease [K02033]
HLK68_00815: ABC transporter ATP-binding protein [K02031]
yidC (HLK68_03770): membrane protein insertase YidC [K03217]
yidC (HLK68_03775): membrane protein insertase YidC [K03217]
secE (HLK68_05490): preprotein translocase subunit SecE [K03073]
secG (HLK68_07000): preprotein translocase subunit SecG [K03075]
secY (HLK68_05660): preprotein translocase subunit SecY [K03076]
yajC (HLK68_00285): preprotein translocase subunit YajC [K03210]
secA (HLK68_02815): preprotein translocase subunit SecA [K03070; EC 7.4.2.8]
ftsY (HLK68_13945): signal recognition particle-docking protein FtsY [K03110]
ffh (HLK68_13935): signal recognition particle protein [K03106; EC 3.6.5.4]
spo0A (HLK68_11780): sporulation transcription factor Spo0A [K07699]
HLK68_05895: helix-turn-helix transcriptional regulator [K20480]
HLK68_10460: transcriptional regulator [K20480]
HLK68_11665: helix-turn-helix transcriptional regulator [K20480]
HLK68_07325: HAMP domain-containing histidine kinase [K20487; EC 2.7.13.3]
HLK68_07320: response regulator transcription factor [K20488]
HLK68_11375: response regulator transcription factor [K20488]
